choline-O-sulfate degradation

Organism: Ruegeria pomeroyi DSS-3
Source: RPOM246200Cyc 24.0 (computationally predicted pathway/genome database)

Identifier: P542-PWY
Synonyms: choline sulfate degradation
Pathway class: Choline Degradation
Sub-pathways: choline degradation I
Evidence: computational

Reaction steps:
1. H2O + choline sulfate => H+ + sulfate + choline (EC 3.1.6.6; CHOLINE-SULFATASE-RXN)
   enzyme: choline-sulfatase, encoded by SPO_RS11230, SPO_RS05495, SPO_RS04035
[choline degradation I]
2. choline + an oxidized electron carrier <=> betaine aldehyde + a reduced two electron carrier (EC 1.1.99.1; CHD-RXN)
   enzyme: choline dehydrogenase, encoded by SPO_RS05520
3. betaine aldehyde + NAD+ + H2O => 2 H+ + glycine betaine + NADH (EC 1.2.1.8; BADH-RXN)
   enzyme: betaine-aldehyde dehydrogenase, encoded by SPO_RS00425

Genes (5): SPO_RS11230, SPO_RS05495, SPO_RS04035, SPO_RS05520, SPO_RS00425
